Siroheme biosynthesis in Pseudomonas syringae

Class: Porphyrin-containing compound metabolism. Proteins placed by automatic annotation (unreviewed entries).

Sub-pathway: precorrin-2 from uroporphyrinogen III
Step 1 of 1: uroporphyrinogen-III C-methyltransferase (EC 2.1.1.107); precorrin-2 dehydrogenase (EC 1.3.1.76); sirohydrochlorin ferrochelatase (EC 4.99.1.4). Genes: cysG (IV01_09660, A0A085VLA7)
  uroporphyrinogen III + 2 S-adenosyl-L-methionine = precorrin-2 + 2 S-adenosyl-L-homocysteine + H(+) [RHEA:32459]
  precorrin-2 + NAD(+) = sirohydrochlorin + NADH + 2 H(+) [RHEA:15613]
  siroheme + 2 H(+) = sirohydrochlorin + Fe(2+) [RHEA:24360]

Not placed at a step:
Other members. Genes: IV01_02175 (A0A085VQC4)
